Type II secretion/Type IV pili in Petroclostridium X23

Genome GCF_030013905.1 (Clostridia); 11 of 27 orthologous groups present.

- GspE, Type II secretion system/type IV pilus assembly ATPase GspE/PulE/PilB (COG2804): QKW49_RS02585 (WP_282866036.1, 563 aa)
- GspF, Type II secretion system/type IV pilus membrane platform protein GspF/PulF/PilC (COG1459): QKW49_RS02575 (WP_282866034.1, 403 aa)
- GspL, Type II secretion system/type IV pilus alignment protein GspL/PulL/PilM (COG4972): QKW49_RS02550 (WP_282866029.1, 358 aa)
- GspM, Type II secretion system/type IV pilus alignment protein GspM/PulM/PilN (COG3166): QKW49_RS02545 (WP_282866028.1, 192 aa)
- GspO, Type II secretion system/type IV prepilin peptidase GspO/PulO/PilD (COG1989): QKW49_RS02565 (WP_282866032.1, 248 aa)
- GspO, Type II secretion system/type IV prepilin peptidase GspO/PulO/PilD (COG2165): QKW49_RS02570 (WP_282866033.1, 155 aa)
- PilO, Type II secretion system/type IV pilus alignment protein PilO (COG3167): QKW49_RS02540 (WP_282866027.1, 410 aa)
- PilF, Type IV pilus assembly pilotin PilF, contains TPR repeats (COG3063): QKW49_RS20975 (WP_282864591.1, 596 aa)
- PilT, Type IV pilus retraction ATPase PilT/PilU (COG2805): QKW49_RS02580 (WP_282866035.1, 350 aa)
- PilV, Type IV pilus minor pilin/pseudopilin PilV (COG4967): QKW49_RS02535 (WP_282866026.1, 269 aa)
- PilW, Type IV pilus minor pilin/pseudopilin PilW (COG4966): QKW49_RS02555 (WP_282866030.1, 169 aa)
Not found in this genome: EpsS (COG6003), FimT (COG4970), GspC (COG3031), GspD (COG1450), GspN (COG6001), GspS (COG6002), ComE (COG4796), PulJ (COG4795), FimV (COG3170), PilA (COG4969), PilE (COG4968), PilJ (COG6004), PilX (COG4726), PilY1 (COG3419), PilX2 (COG6006), PilY2 (COG6005)
